Benzoate degradation - Rhodococcus opacus PD630
KEGG pathway roa00362
Organism: Rhodococcus opacus PD630 (Prokaryotes > Bacteria > Actinomycetota > Rhodococcus)
The steps and any description are KEGG's general ones. This genome's genes are matched to them by orthology.
Class: Metabolism > Xenobiotics biodegradation and metabolism

[Catechol ortho-cleavage, catechol => 3-oxoadipate (module M00568, complete in this genome)]
Step 1: Catechol => cis,cis-Muconate. Catechol + Oxygen <=> cis,cis-Muconate (R00817, EC 1.13.11.1). Catalysed by catechol 1,2-dioxygenase: Pd630_LPD06568, Pd630_LPD06742.
Step 2: cis,cis-Muconate <=> (S)-5-Oxo-2,5-dihydrofuran-2-acetate (R06989, EC 5.5.1.1). Catalysed by muconate cycloisomerase: Pd630_LPD06567.
Step 3: (S)-5-Oxo-2,5-dihydrofuran-2-acetate <=> 2-Oxo-2,3-dihydrofuran-5-acetate (R06990, EC 5.3.3.4). Catalysed by muconolactone D-isomerase: Pd630_LPD06566.
Step 4: 2-Oxo-2,3-dihydrofuran-5-acetate => 3-Oxoadipate. 2-Oxo-2,3-dihydrofuran-5-acetate + H2O <=> 3-Oxoadipate (R02991, EC 3.1.1.24). Catalysed by 3-oxoadipate enol-lactonase / 4-carboxymuconolactone decarboxylase: Pd630_LPD05453.

[Further reactions]
Cyclohexane-1-carboxylate => trans-4-Hydroxycyclohexanecarboxylate. Cyclohexane-1-carboxylate + 2 Reduced ferredoxin + Oxygen + 2 H+ <=> trans-4-Hydroxycyclohexanecarboxylate + 2 Oxidized ferredoxin + H2O (R13327, EC 1.14.15.40). Catalysed by 3-phenylpropionate/trans-cinnamate dioxygenase ferredoxin reductase component: Pd630_LPD00822, Pd630_LPD05499, Pd630_LPD05971, Pd630_LPD06762, Pd630_LPD06952, Pd630_LPD07732.
4-Oxocyclohex-2-ene-1-carboxylate <=> 4-Oxocyclohex-2,5-dienecarboxylate (R13325). Catalysed by 4-oxocyclohex-2-ene-1-carboxylate desaturase: Pd630_LPD07146.
2-Hydroxymuconate semialdehyde => 2-Hydroxy-2,4-pentadienoate. 2-Hydroxy-2,4-pentadienoate + Formate <=> 2-Hydroxymuconate semialdehyde + H2O (R02604, EC 3.7.1.9). Catalysed by 2-hydroxymuconate-semialdehyde hydrolase: Pd630_LPD12026.
2-Hydroxy-2,4-pentadienoate => 4-Hydroxy-2-oxopentanoate. 2-Hydroxy-2,4-pentadienoate + H2O <=> 4-Hydroxy-2-oxopentanoate (R02601, EC 4.2.1.80). Catalysed by 2-keto-4-pentenoate hydratase: Pd630_LPD00984, Pd630_LPD02418, Pd630_LPD07656, Pd630_LPD12051.
4-Hydroxy-2-oxopentanoate => Acetaldehyde + Pyruvate. Acetaldehyde + Pyruvate <=> 4-Hydroxy-2-oxopentanoate (R00750, EC 4.1.3.39). Catalysed by 4-hydroxy 2-oxovalerate aldolase: Pd630_LPD00986, Pd630_LPD02420, Pd630_LPD12053.
Acetaldehyde <=> Acetyl-CoA. Acetaldehyde + CoA + NAD+ <=> Acetyl-CoA + NADH + H+ (R00228, EC 1.2.1.10). Catalysed by acetaldehyde dehydrogenase: Pd630_LPD00985, Pd630_LPD02419, Pd630_LPD12052.
2-Hydroxymuconate <=> gamma-Oxalocrotonate (R03966, EC 5.3.2.6). Catalysed by 4-oxalocrotonate tautomerase: Pd630_LPD05113, Pd630_LPD07052.
Benzene-1,2,4-triol => 3-Hydroxy-cis,cis-muconate. Benzene-1,2,4-triol + Oxygen <=> 3-Hydroxy-cis,cis-muconate (R04061, EC 1.13.11.37). Catalysed by hydroxyquinol 1,2-dioxygenase: Pd630_LPD13005.
2-Maleylacetate => 3-Oxoadipate. 3-Oxoadipate + NAD+ <=> 2-Maleylacetate + NADH + H+ (R02988, EC 1.3.1.32). Catalysed by maleylacetate reductase: Pd630_LPD13004.
3-Oxoadipyl-CoA => Succinyl-CoA + Acetyl-CoA. Succinyl-CoA + Acetyl-CoA <=> CoA + 3-Oxoadipyl-CoA (R00829, EC 2.3.1.16). Catalysed by acetyl-CoA acyltransferase: Pd630_LPD00340, Pd630_LPD00714, Pd630_LPD00721, Pd630_LPD01580, Pd630_LPD02129, Pd630_LPD03478, Pd630_LPD04769, Pd630_LPD06480, Pd630_LPD06935, Pd630_LPD09186.
2-Maleylacetate => 3-Oxoadipate. 3-Oxoadipate + NADP+ <=> 2-Maleylacetate + NADPH + H+ (R02989, EC 1.3.1.32). Catalysed by maleylacetate reductase: Pd630_LPD13004.
3,4-Dihydroxybenzoate => 3-Carboxy-cis,cis-muconate. 3,4-Dihydroxybenzoate + Oxygen <=> 3-Carboxy-cis,cis-muconate (R01631, EC 1.13.11.3). Catalysed by protocatechuate 3,4-dioxygenase, alpha subunit: Pd630_LPD05451; protocatechuate 3,4-dioxygenase, beta subunit: Pd630_LPD05450.
3-Carboxy-cis,cis-muconate => 2-Carboxy-2,5-dihydro-5-oxofuran-2-acetate. 2-Carboxy-2,5-dihydro-5-oxofuran-2-acetate <=> 3-Carboxy-cis,cis-muconate (R03307, EC 5.5.1.2). Catalysed by 3-carboxy-cis,cis-muconate cycloisomerase: Pd630_LPD04396, Pd630_LPD05452, Pd630_LPD07500, Pd630_LPD07934.
2-Carboxy-2,5-dihydro-5-oxofuran-2-acetate <=> 2-Oxo-2,3-dihydrofuran-5-acetate. 2-Carboxy-2,5-dihydro-5-oxofuran-2-acetate <=> 2-Oxo-2,3-dihydrofuran-5-acetate + CO2 (R03470, EC 4.1.1.44). Catalysed by 4-carboxymuconolactone decarboxylase: Pd630_LPD01162, Pd630_LPD01425, Pd630_LPD04451, Pd630_LPD04487, Pd630_LPD04717, Pd630_LPD06775, Pd630_LPD07340, Pd630_LPD07362, Pd630_LPD07387, Pd630_LPD07446, Pd630_LPD07725; 3-oxoadipate enol-lactonase / 4-carboxymuconolactone decarboxylase: Pd630_LPD05453.
Parapyruvate => Pyruvate. Parapyruvate <=> 2 Pyruvate (R00008, EC 4.1.3.17). Catalysed by 4-hydroxy-4-methyl-2-oxoglutarate aldolase: Pd630_LPD00180, Pd630_LPD01868, Pd630_LPD07039, Pd630_LPD07546, Pd630_LPD07628.
4-Hydroxybenzoate <=> 3,4-Dihydroxybenzoate. 4-Hydroxybenzoate + Oxygen + NADPH + H+ <=> 3,4-Dihydroxybenzoate + NADP+ + H2O (R01298, EC 1.14.13.2). Catalysed by p-hydroxybenzoate 3-monooxygenase: Pd630_LPD06764.
3-Oxopimeloyl-CoA => Glutaryl-CoA. 3-Oxopimeloyl-CoA + CoA <=> Glutaryl-CoA + Acetyl-CoA (R05586, EC 2.3.1.16). Catalysed by acetyl-CoA acyltransferase: Pd630_LPD00340, Pd630_LPD00714, Pd630_LPD00721, Pd630_LPD01580, Pd630_LPD02129, Pd630_LPD03478, Pd630_LPD04769, Pd630_LPD06480, Pd630_LPD06935, Pd630_LPD09186.
Acetoacetyl-CoA => Acetyl-CoA. 2 Acetyl-CoA <=> CoA + Acetoacetyl-CoA (R00238, EC 2.3.1.16). Catalysed by acetyl-CoA acyltransferase: Pd630_LPD00340, Pd630_LPD00714, Pd630_LPD00721, Pd630_LPD01580, Pd630_LPD02129, Pd630_LPD03478, Pd630_LPD04769, Pd630_LPD06480, Pd630_LPD06935, Pd630_LPD09186.
4-Methoxybenzoate => 4-Hydroxybenzoate. 4-Methoxybenzoate + Reduced acceptor + Oxygen <=> 4-Hydroxybenzoate + Formaldehyde + Acceptor + H2O (R01306, EC 1.14.99.15). Catalysed by 4-methoxybenzoate monooxygenase (O-demethylating): Pd630_LPD07185.
3-Hydroxybenzoate => 2,5-Dihydroxybenzoate. 3-Hydroxybenzoate + Oxygen + NADH + H+ <=> 2,5-Dihydroxybenzoate + NAD+ + H2O (R02589, EC 1.14.13.24). Catalysed by 3-hydroxybenzoate 6-monooxygenase: Pd630_LPD06032.
2-Pyrone-4,6-dicarboxylate => (1E)-4-Oxobut-1-ene-1,2,4-tricarboxylate. 2-Pyrone-4,6-dicarboxylate + H2O <=> (1E)-4-Oxobut-1-ene-1,2,4-tricarboxylate (R04277, EC 3.1.1.57). Catalysed by 2-pyrone-4,6-dicarboxylate lactonase: Pd630_LPD00182, Pd630_LPD04715.
(1E)-4-Oxobut-1-ene-1,2,4-tricarboxylate => 4-Carboxy-4-hydroxy-2-oxoadipate. 4-Carboxy-4-hydroxy-2-oxoadipate <=> (1E)-4-Oxobut-1-ene-1,2,4-tricarboxylate + H2O (R04478, EC 4.2.1.83). Catalysed by 4-oxalmesaconate hydratase: Pd630_LPD00208; 4-oxalomesaconate hydratase: Pd630_LPD00181.
4-Carboxy-4-hydroxy-2-oxoadipate <=> Oxaloacetate + Pyruvate (R00350, EC 4.1.3.17). Catalysed by 4-hydroxy-4-methyl-2-oxoglutarate aldolase: Pd630_LPD00180, Pd630_LPD01868, Pd630_LPD07039, Pd630_LPD07546, Pd630_LPD07628.
(1E)-4-Oxobut-1-ene-1,2,4-tricarboxylate <=> (1E,3E)-4-Hydroxybuta-1,3-diene-1,2,4-tricarboxylate (R07839, EC 5.3.2.8). Catalysed by 4-oxalomesaconate tautomerase: Pd630_LPD00179.
Benzoate => (1R,6S)-1,6-Dihydroxycyclohexa-2,4-diene-1-carboxylate. Benzoate + NADH + H+ + Oxygen <=> (1R,6S)-1,6-Dihydroxycyclohexa-2,4-diene-1-carboxylate + NAD+ (R05621, EC 1.14.12.10). Catalysed by benzoate/toluate 1,2-dioxygenase subunit alpha: Pd630_LPD06580; benzoate/toluate 1,2-dioxygenase subunit beta: Pd630_LPD06581; benzoate/toluate 1,2-dioxygenase reductase component: Pd630_LPD06582.
(1R,6S)-1,6-Dihydroxycyclohexa-2,4-diene-1-carboxylate => Catechol. (1R,6S)-1,6-Dihydroxycyclohexa-2,4-diene-1-carboxylate + NAD+ <=> Catechol + NADH + CO2 + H+ (R00813, EC 1.3.1.25). Catalysed by dihydroxycyclohexadiene carboxylate dehydrogenase: Pd630_LPD06583.
Benzoate => (1R,6S)-1,6-Dihydroxycyclohexa-2,4-diene-1-carboxylate. Benzoate + NADPH + H+ + Oxygen <=> (1R,6S)-1,6-Dihydroxycyclohexa-2,4-diene-1-carboxylate + NADP+ (R05622, EC 1.14.12.10). Catalysed by benzoate/toluate 1,2-dioxygenase subunit alpha: Pd630_LPD06580; benzoate/toluate 1,2-dioxygenase subunit beta: Pd630_LPD06581; benzoate/toluate 1,2-dioxygenase reductase component: Pd630_LPD06582.
2,6-Dihydroxybenzoate => Resorcinol. 2,6-Dihydroxybenzoate <=> Resorcinol + CO2 (R11353, EC 4.1.1.103). Catalysed by gamma-resorcylate decarboxylase: Pd630_LPD04622.

[Other genes on the map]
Pd630_LPD06921: Benzoyl-CoA reductase subunit

[Modules complete in this genome]
Benzoate degradation, benzoate => catechol / methylbenzoate => methylcatechol (M00551)
Catechol ortho-cleavage, catechol => 3-oxoadipate (M00568)
